Lipid IV(A) biosynthesis in Desulfonatronospira thiodismutans ASO3-1

Class: Glycolipid biosynthesis. Proteins placed by automatic annotation (unreviewed entries).

Sub-pathway: lipid IV(A) from (3R)-3-hydroxytetradecanoyl-[acyl-carrier-protein] and UDP-N-acetyl-alpha-D-glucosamine
Step 1 of 6: acyl-[acyl-carrier-protein]--UDP-N-acetylglucosamine O-acyltransferase (EC 2.3.1.129). Genes: lpxA (Dthio_PD1950, D6SPA2)
  a (3R)-hydroxyacyl-[ACP] + UDP-N-acetyl-alpha-D-glucosamine = a UDP-3-O-[(3R)-3-hydroxyacyl]-N-acetyl-alpha-D-glucosamine + holo-[ACP] [RHEA:67812]
Step 2 of 6: UDP-3-O-acyl-N-acetylglucosamine deacetylase (EC 3.5.1.108). Genes: lpxC (Dthio_PD2396, D6SQH8)
  a UDP-3-O-[(3R)-3-hydroxyacyl]-N-acetyl-alpha-D-glucosamine + H2O = a UDP-3-O-[(3R)-3-hydroxyacyl]-alpha-D-glucosamine + acetate [RHEA:67816]
Step 6 of 6: tetraacyldisaccharide 4'-kinase (EC 2.7.1.130). Genes: lpxK (Dthio_PD1369, D6STL4)
  a lipid A disaccharide + ATP = a lipid IVA + ADP + H(+) [RHEA:67840]
